Organism: Setaria viridis
Source: MapMan bin assignment (PLAZA 5.0)

Small GTPase (4):
LOC117850679, LOC117857926, LOC117833932, LOC117857807

Guanyl-nucleotide exchange factor (1):
- LOC117833568 (SEC12-like protein 2)

Sar1-GTPase-regulating (2):
- LOC117851398 (protein transport protein SEC16B homolog)
- LOC117849141 (protein transport protein SEC16A homolog)

MapMan bin: Vesicle trafficking > ER export trafficking > Coat protein II (COPII) coatomer machinery > coat protein recruiting
Identifier: 22.1.1.2
Parent bin: Vesicle trafficking > ER export trafficking > Coat protein II (COPII) coatomer machinery
Child terms with annotated genes: Vesicle trafficking > ER export trafficking > Coat protein II (COPII) coatomer machinery > coat protein recruiting > small GTPase (Sar1) (4); Vesicle trafficking > ER export trafficking > Coat protein II (COPII) coatomer machinery > coat protein recruiting > guanyl-nucleotide exchange factor (Sec12) (1); Vesicle trafficking > ER export trafficking > Coat protein II (COPII) coatomer machinery > coat protein recruiting > Sar1-GTPase-regulating protein (Sec16) (2)
